EMBL GEMs Rhizobacter gummiphilus NS21: Murein Recycling
Organism: Rhizobacter gummiphilus NS21
30 reactions and 24 genes.
The model file names no subsystems; reactions are grouped by the subsystem or pathway that their identifiers have in BiGG, VMH, KEGG or MetaCyc, so a group may be only a fragment of its pathway.

- H2O + Two disacharide linked murein units, tripeptide crosslinked tetrapeptide (A2pm->D-ala) (middle of chain) -> Two linked disacharide tetrapeptide and tripeptide murein units (uncrosslinked, middle of chain) in the periplasm. Murein D,D-endopeptidase (murein3px4p) (periplasm), encoded by WP_085749184.1 or WP_085750619.1.
- Two linked disacharide tetrapeptide and tripeptide murein units (uncrosslinked, middle of chain) -> N-Acetyl-D-glucosamine(anhydrous)N-Acetylmuramyl-tripeptide + N-Acetyl-D-glucosamine(anhydrous)N-Acetylmuramyl-tetrapeptide in the periplasm. Murein lytic transglycosylase (murein4p3p) (periplasm), encoded by WP_085749107.1 or WP_085749209.1 or WP_085750431.1 or WP_085751585.1 or WP_085753108.1 or WP_085753266.1 or WP_085753868.1.
- N-Acetyl-D-glucosamine(anhydrous)N-Acetylmuramyl-tripeptide + H2O -> L-alanine-D-glutamate-meso-2,6-diaminoheptanedioate + N-Acetyl-D-glucosamine(anhydrous)N-Acetylmuramic acid in the periplasm. N-Acetyl-D-glucosamine(anhydrous)N-Acetylmuramyl-tripeptide amidase (periplasm), encoded by WP_085750276.1 or WP_085752465.1.
- N-Acetyl-D-glucosamine(anhydrous)N-Acetylmuramic acid [periplasm] + H+ [periplasm] -> N-Acetyl-D-glucosamine(anhydrous)N-Acetylmuramic acid [cytosol] + H+ [cytosol]. GlcNAc-anhMurNAc transport in via proton symport (periplasm), encoded by WP_085753995.1.
- N-Acetyl-D-glucosamine(anhydrous)N-Acetylmuramic acid + H2O -> N-Acetyl-D-glucosamine + 1,6-anhydrous-N-Acetylmuramate in the cytosol. N-Acetyl-D-glucosamine(anhydrous)N-Acetylmuramyl beta -1,4-N-acetylglucosaminidase, encoded by WP_085749608.1 or WP_085752907.1.
- N-Acetyl-D-glucosamine + ATP -> N-Acetyl-D-glucosamine 6-phosphate + ADP + H+ in the cytosol. N-acetylglucosamine kinase (EC 2.7.1.59), no gene assigned.
- 1,6-anhydrous-N-Acetylmuramate + ATP + H2O -> N-acetylmuramate 6-phosphate + ADP + H+ in the cytosol. 1,6-anhydrous-N-Acetylmuramate kinase, encoded by WP_085749543.1.
- N-Acetyl-D-glucosamine(anhydrous)N-Acetylmuramyl-tripeptide [periplasm] + H+ [periplasm] -> N-Acetyl-D-glucosamine(anhydrous)N-Acetylmuramyl-tripeptide [cytosol] + H+ [cytosol]. GlcNAc-anhMurNAc tripeptide transport in via proton symport (periplasm), encoded by WP_085753995.1.
- N-Acetyl-D-glucosamine(anhydrous)N-Acetylmuramyl-tripeptide + H2O -> L-alanine-D-glutamate-meso-2,6-diaminoheptanedioate + N-Acetyl-D-glucosamine(anhydrous)N-Acetylmuramic acid in the cytosol. N-Acetyl-D-glucosamine(anhydrous)N-Acetylmuramyl-tripeptide amidase, encoded by WP_085752465.1 or WP_085754310.1.
- L-alanine-D-glutamate-meso-2,6-diaminoheptanedioate + ATP + UDP-N-acetylmuramate -> ADP + H+ + Phosphate + UDP-N-acetylmuramoyl-L-alanyl-D-gamma-glutamyl-meso-2,6-diaminopimelate in the cytosol. UDP-N-acetylmuramate:L-alanyl-gamma-D-glutamyl-meso-diaminopimelate ligase, encoded by WP_085753033.1.
- N-Acetyl-D-glucosamine(anhydrous)N-Acetylmuramyl-tripeptide + H2O -> N-Acetyl-D-glucosamine + 1,6-anhydrous-N-Acetylmuramyl-tripeptide in the cytosol. N-Acetyl-D-glucosamine(anhydrous)N-Acetylmuramyl-tripeptide beta -1,4-N-acetylglucosaminidase, encoded by WP_085749608.1 or WP_085752907.1.
- 1,6-anhydrous-N-Acetylmuramyl-tripeptide + H2O -> L-alanine-D-glutamate-meso-2,6-diaminoheptanedioate + 1,6-anhydrous-N-Acetylmuramate in the cytosol. Anhydrous-N-Acetylmuramyl-tripeptide amidase, encoded by WP_085752465.1 or WP_085754310.1.
- N-Acetyl-D-glucosamine(anhydrous)N-Acetylmuramyl-tetrapeptide + H2O -> L-alanine-D-glutamate-meso-2,6-diaminoheptanedioate-D-alanine + N-Acetyl-D-glucosamine(anhydrous)N-Acetylmuramic acid in the periplasm. N-Acetyl-D-glucosamine(anhydrous)N-Acetylmuramyl-tetrapeptide amidase (periplasm), encoded by WP_085750276.1 or WP_085752465.1.
- N-Acetyl-D-glucosamine(anhydrous)N-Acetylmuramyl-tetrapeptide [periplasm] + H+ [periplasm] -> N-Acetyl-D-glucosamine(anhydrous)N-Acetylmuramyl-tetrapeptide [cytosol] + H+ [cytosol]. GlcNAc-anhMurNAc tetrapeptide transport in via proton symport (periplasm), encoded by WP_085753995.1.
- N-Acetyl-D-glucosamine(anhydrous)N-Acetylmuramyl-tetrapeptide + H2O -> L-alanine-D-glutamate-meso-2,6-diaminoheptanedioate-D-alanine + N-Acetyl-D-glucosamine(anhydrous)N-Acetylmuramic acid in the cytosol. N-Acetyl-D-glucosamine(anhydrous)N-Acetylmuramyl-tetrapeptide amidase, encoded by WP_085752465.1 or WP_085754310.1.
- L-alanine-D-glutamate-meso-2,6-diaminoheptanedioate-D-alanine + H2O -> L-alanine-D-glutamate-meso-2,6-diaminoheptanedioate + D-Alanine in the cytosol. Tetrapeptide L,D-carboxypeptidase, encoded by WP_085751208.1.
- L-alanine-D-glutamate-meso-2,6-diaminoheptanedioate-D-alanine + ATP + UDP-N-acetylmuramate -> ADP + H+ + Phosphate + UDP-N-acetylmuramoyl-L-alanyl-D-gamma-glutamyl-meso-2,6-diaminopimelate-D-alanine in the cytosol. UDP-N-acetylmuramate:L-alanyl-gamma-D-glutamyl-meso-diaminopimelate-D-alanine ligase, encoded by WP_085753033.1.
- H2O + UDP-N-acetylmuramoyl-L-alanyl-D-gamma-glutamyl-meso-2,6-diaminopimelate-D-alanine -> D-Alanine + UDP-N-acetylmuramoyl-L-alanyl-D-gamma-glutamyl-meso-2,6-diaminopimelate in the cytosol. UDP-N-acetylmuramoyl-L-alanyl-D-gamma-glutamyl-meso-2,6-diaminopimelate-D-alanine L,D-carboxypeptidase, encoded by WP_085751208.1.
- N-Acetyl-D-glucosamine(anhydrous)N-Acetylmuramyl-tetrapeptide + H2O -> D-Alanine + N-Acetyl-D-glucosamine(anhydrous)N-Acetylmuramyl-tripeptide in the cytosol. N-Acetyl-D-glucosamine(anhydrous)N-Acetylmuramyl-tetrapeptide L,D-carboxypeptidase, encoded by WP_085751208.1.
- N-Acetyl-D-glucosamine(anhydrous)N-Acetylmuramyl-tetrapeptide + H2O -> N-Acetyl-D-glucosamine + 1,6-anhydrous-N-Acetylmuramyl-tetrapeptide in the cytosol. N-Acetyl-D-glucosamine(anhydrous)N-Acetylmuramyl-tetrapeptide beta -1,4-N-acetylglucosaminidase, encoded by WP_085749608.1 or WP_085752907.1.
- 1,6-anhydrous-N-Acetylmuramyl-tetrapeptide + H2O -> L-alanine-D-glutamate-meso-2,6-diaminoheptanedioate-D-alanine + 1,6-anhydrous-N-Acetylmuramate in the cytosol. Anhydrous-N-Acetylmuramyl-tetrapeptide amidase, encoded by WP_085752465.1 or WP_085754310.1.
- 1,6-anhydrous-N-Acetylmuramyl-tetrapeptide + H2O -> D-Alanine + 1,6-anhydrous-N-Acetylmuramyl-tripeptide in the cytosol. Anhydrous-N-Acetylmuramyl-tetrapeptide L,D-carboxypeptidase, encoded by WP_085751208.1.
- H2O + Two disacharide linked murein units, pentapeptide crosslinked tetrapeptide (A2pm->D-ala) (middle of chain) -> Two linked disacharide pentapeptide and tetrapeptide murein units (uncrosslinked, middle of chain) in the periplasm. Murein D,D-endopeptidase (murein5px4p) (periplasm), encoded by WP_085749184.1 or WP_085750619.1.
- H2O + Three disacharide linked murein units (tetrapeptide crosslinked tetrapeptide (A2pm->D-ala) & tetrapeptide corsslinked tetrapeptide (A2pm->D-ala)) (middle of chain) -> Three disacharide linked murein units (tetrapeptide crosslinked tetrapeptide (A2pm->D-ala), one uncrosslinked tetrapaptide) (middle of chain) in the periplasm. Murein D,D-endopeptidase (murein4px4px4p) (periplasm), encoded by WP_085749184.1 or WP_085750619.1.
- Three disacharide linked murein units (tetrapeptide crosslinked tetrapeptide (A2pm->D-ala), one uncrosslinked tetrapaptide) (middle of chain) -> N-Acetyl-D-glucosamine(anhydrous)N-Acetylmuramyl-tetrapeptide + Two disacharide linked murein units, tetrapeptide corsslinked tetrapeptide (A2pm->D-ala) (middle of chain) in the periplasm. Murein lytic transglycosylase (murein4px4p4p) (periplasm), encoded by WP_085749107.1 or WP_085749209.1 or WP_085750431.1 or WP_085751585.1 or WP_085753108.1 or WP_085753266.1 or WP_085753868.1.
- H2O + Two disacharide linked murein units, tetrapeptide corsslinked tetrapeptide (A2pm->D-ala) (middle of chain) -> Two linked disacharide tetrapeptide murein units (uncrosslinked, middle of chain) in the periplasm. Murein D,D-endopeptidase (murein4px4p) (periplasm), encoded by WP_085749184.1 or WP_085750619.1.
- Two linked disacharide tetrapeptide murein units (uncrosslinked, middle of chain) -> 2 N-Acetyl-D-glucosamine(anhydrous)N-Acetylmuramyl-tetrapeptide in the periplasm. Murein lytic transglycosylase (murein4p4p) (periplasm), encoded by WP_085749107.1 or WP_085749209.1 or WP_085750431.1 or WP_085751585.1 or WP_085753108.1 or WP_085753266.1 or WP_085753868.1.
- H2O + Two disacharide linked murein units, tripeptide crosslinked tripeptide (A2pm->A2pm) (middle of chain) -> Two linked disacharide tripeptide murein units (uncrosslinked, middle of chain) in the periplasm. Murein L,D-endopeptidase (murein3px3p) (periplasm), encoded by WP_085748877.1 or WP_085750592.1 or WP_085751627.1 or WP_085752624.1 or WP_085753625.1 or WP_085754036.1.
- Two linked disacharide tripeptide murein units (uncrosslinked, middle of chain) -> 2 N-Acetyl-D-glucosamine(anhydrous)N-Acetylmuramyl-tripeptide in the periplasm. Murein lytic transglycosylase (murein3p3p) (periplasm), encoded by WP_085749107.1 or WP_085749209.1 or WP_085750431.1 or WP_085751585.1 or WP_085753108.1 or WP_085753266.1 or WP_085753868.1.
- H2O + Two disacharide linked murein units, pentapeptide corsslinked tripeptide (A2pm->A2pm) (middle of chain) -> Two linked disacharide pentapeptide and tripeptide murein units (uncrosslinked, middle of chain) in the periplasm. Murein L,D-endopeptidase (murein5px3p) (periplasm), encoded by WP_085748877.1 or WP_085750592.1 or WP_085751627.1 or WP_085752624.1 or WP_085753625.1 or WP_085754036.1.

Genes: WP_085751208.1, WP_085752465.1, WP_085754310.1, WP_085750276.1, WP_085749608.1, WP_085752907.1, WP_085753995.1, WP_085749543.1, WP_085749184.1, WP_085750619.1, WP_085748877.1, WP_085750592.1, WP_085751627.1, WP_085752624.1, WP_085753625.1, WP_085754036.1, WP_085749107.1, WP_085749209.1, WP_085750431.1, WP_085751585.1, WP_085753108.1, WP_085753266.1, WP_085753868.1, WP_085753033.1